Inhibition of voltage gated Ca2+ channels via Gbeta/gamma subunits

Organism: Drosophila melanogaster
Source: Reactome R-DME-997272

Inferred computationally, by protein orthology, from the curated human pathway; names of forms and residue numbers follow that pathway's proteins.

Parent pathway: Activation of GABAB receptors

PMID: 20655490, 20655481

Steps in order:

Reaction 1: Binding of Gbeta/gamma to GIRK/Kir3 channels
Reaction: GABA B receptor G-protein beta-gamma complex + Kir heterotetramers → GABA B receptor G-protein beta-gamma and Kir3 channel complex
Location: plasma membrane
Enzyme or catalyst: GABBR1:GABBR2:GABA, G protein-coupled GABA receptor activity
Where:
  GABA B receptor G-protein beta-gamma complex = complex of GABBR1:GABBR2:GABA, G-protein beta-gamma complex
  GABBR1:GABBR2:GABA = complex of GABA, GABBR1:GABBR2
  GABA = gamma-aminobutyric acid zwitterion
  GABBR1:GABBR2 = complex of GABA-B-R2, GABA-B-R1
  G-protein beta-gamma complex = complex of G-protein gamma subunit, GNB
  G-protein gamma subunit = any of Ggamma30A
  GNB = any of Homologues of GNB1, Gbeta13F(2-340), Homologues of GNB3, Gbeta5
  Homologues of GNB1 = any of Gbeta13F(2-340), Gbeta76C(2-340)
  Homologues of GNB3 = any of Gbeta13F(1-340), Gbeta76C(1-340)
  Kir heterotetramers = any of Kir2.1:Kirx.x heterotetramer, Kir3 heterotetramer, Kir4.1:Kir5.1 heterotetramer, Kir4.2:Kir5.1 heterotetramer
  Kir2.1:Kirx.x heterotetramer = complex of 2 Homologues of KCNJ2, 2 Kirx.x that interacts with Kir2.1
  Homologues of KCNJ2 = any of Irk1(1-427), Irk2(1-427), Irk3(1-427)
  Kirx.x that interacts with Kir2.1 = any of Homologues of KCNJ10, Irk1(1-433), Homologues of KCNJ4, Homologues of KCNJ16
  Homologues of KCNJ10 = any of Irk1(1-379), Irk2(1-379), Irk3(1-379)
  Homologues of KCNJ4 = any of Irk1(1-445), Irk2(1-445), Irk3(1-445)
  Homologues of KCNJ16 = any of Irk1(1-418), Irk2(1-418), Irk3(1-418)
  Kir3 heterotetramer = complex of 4 Kir3.x channels
  Kir3.x channels = any of Homologues of KCNJ3, Homologues of KCNJ6, Homologues of KCNJ9, Homologues of KCNJ5
  Homologues of KCNJ3 = any of Irk1(1-501), Irk2(1-501), Irk3(1-501)
  Homologues of KCNJ6 = any of Irk1(1-423), Irk2(1-423), Irk3(1-423)
  Homologues of KCNJ9 = any of Irk1(1-393), Irk2(1-393), Irk3(1-393)
  Homologues of KCNJ5 = any of Irk1(1-419), Irk2(1-419), Irk3(1-419)
  Kir4.1:Kir5.1 heterotetramer = complex of 2 Homologues of KCNJ10, 2 Homologues of KCNJ16
  Kir4.2:Kir5.1 heterotetramer = complex of 2 Homologues of KCNJ15, 2 Homologues of KCNJ16
  Homologues of KCNJ15 = any of Irk1(1-375), Irk2(1-375), Irk3(1-375)
  GABA B receptor G-protein beta-gamma and Kir3 channel complex = complex of GABA B receptor G-protein beta-gamma complex, Kir heterotetramers
PMID: 20655490
Follows, from another pathway: GABAB heterodimeric receptor binds GABA (in GABA B receptor activation)
Followed by: step 2

Reaction 2: Activation of GIRK/Kir3 Channels
Reaction: K+ [cytosol] → K+ [extracellular region]
Enzyme or catalyst: GABA B receptor G-protein beta-gamma and Kir3 channel complex [plasma membrane], G-protein activated inward rectifier potassium channel activity (active unit: Kir heterotetramers)
PMID: 17185339

Members (9): GABA-B-R1, GABA-B-R2, Gbeta13F, Gbeta5, Gbeta76C, Ggamma30A, Irk1, Irk2, Irk3